Galactose metabolism in Methyloceanibacter caenitepidi

Class: Carbohydrate metabolism. Proteins placed by automatic annotation (unreviewed entries).

Member: UDP-glucose 4-epimerase (EC 5.1.3.2). Genes: GL4_3128 (A0A0A8K948)
  UDP-alpha-D-glucose = UDP-alpha-D-galactose [RHEA:22168]
